Organism: Marchantia polymorpha
Source: MapMan bin assignment (PLAZA 5.0)

Genes assigned to this bin (1):
- Mapoly0130s0022

MapMan bin: Vesicle trafficking > post-Golgi trafficking > clathrin coated vesicle (CCV) machinery > AP-1 trans-Golgi network cargo adaptor complex > large subunit gamma (AP1G)
Identifier: 22.3.1.2.1
Parent bin: Vesicle trafficking > post-Golgi trafficking > clathrin coated vesicle (CCV) machinery > AP-1 trans-Golgi network cargo adaptor complex
